A KEGG organism pathway
Organism: Turneriella parva (Prokaryotes > Bacteria > Spirochaetota > Turneriella)
Projected from a reference pathway through KEGG orthologs, so not all of it need apply to this organism.

[Reactions]
  Acetyl phosphate <=> Acetate. ATP + Acetate <=> ADP + Acetyl phosphate (R00315, EC 2.7.2.1). Catalysed by acetate kinase: Turpa_0644.
  Taurine => 5-L-Glutamyl-taurine. (5-L-Glutamyl)-peptide + Taurine <=> Peptide + 5-L-Glutamyl-taurine (R01687, EC 2.3.2.2). Catalysed by gamma-glutamyltranspeptidase / glutathione hydrolase: Turpa_2825.

This pathway is Taurine and hypotaurine metabolism - Turneriella parva.
KEGG pathway tpx00430
Class: Metabolism > Metabolism of other amino acids
